A KEGG organism pathway
Organism: Drosophila hydei (Eukaryotes > Animals > Insects > Diptera)
Genes are placed on KEGG's reference pathway by orthology. The organism may not use every step.

Reactions:
Dolichyl phosphate D-mannose + [Protein]-L-serine => (Man)1 (Ser/Thr)1. Dolichyl phosphate D-mannose + [Protein]-L-serine <=> Dolichyl phosphate + G13027 (R07620, EC 2.4.1.109). Catalysed by dolichyl-phosphate-mannose-protein mannosyltransferase: twisted (111591979), 111592764, rt (115482728).
(GalNAc)1 (GlcNAc)1 (Man)1 (Rib-ol)1 (P)2 (Ser/Thr)1 => (GalNAc)1 (GlcNAc)1 (Man)1 (Rib-ol)2 (P)3 (Ser/Thr)1. G13093 + CDP-ribitol <=> G13094 + CMP (R12295, EC 2.7.8.-). Catalysed by fukutin-related protein: 111593991.
(GalNAc)1 (GlcNAc)1 (Man)1 (Rib-ol)2 (Xyl)1 (P)3 (Ser/Thr)1 => (GalNAc)1 (GlcA)1 (GlcNAc)1 (Man)1 (Rib-ol)2 (Xyl)1 (P)3 (Ser/Thr)1. G13095 + UDP-D-glucuronate <=> G13096 + UDP (R12296, EC 2.4.1.-). Catalysed by beta-1,4-glucuronyltransferase 1: 111592915, 111602245.

The pathway described above: Mannose type O-glycan biosynthesis - Drosophila hydei
KEGG pathway dhe00515
Class: Metabolism > Glycan biosynthesis and metabolism

Biosynthesis of mammalian O-mannosyl glycans is initiated by the transfer of mannose from mannose-P-Dol to serine or threonine residue, followed by extensions with N-acetylglucosamine (GlcNAc) and galactose (Gal) to generate core M1, M2 and M3 glycans. Core M1 and M2 glycans can then be further attached by fucose residues, sialic acid terminals and sulfatded glucuroinc acid terminals. Core M3 glycan is involved in the synthesis of alpha-dystroglycan, a heavily glycosylated protein found in muscle and brain tissues. Core M3 glycan contains a tandem repeat of ribitol 5-phosphate (Rbo5P) and -alpha3-GlcA-beta3-Xyl- repeating structures. Defects of genes encoding core glycans and modified core M3 glycans are associated with various congenital diseases, such as muscular dystrophies caused by reduced O-mannosylation of alpha-dystroglycan in skeletal muscles.
